1,4-dihydroxy-2-naphthoate biosynthesis in Thermomonospora umbrina

Class: Quinol/quinone metabolism. Proteins placed by automatic annotation (unreviewed entries).

Sub-pathway: 1,4-dihydroxy-2-naphthoate from chorismate
Step 2 of 7: 2-succinyl-5-enolpyruvyl-6-hydroxy-3-cyclohexene-1-carboxylic-acid synthase (EC 2.2.1.9). Genes: menD (DFJ69_5924, A0A3D9SX20)
  isochorismate + 2-oxoglutarate + H(+) = 5-enolpyruvoyl-6-hydroxy-2-succinyl-cyclohex-3-ene-1-carboxylate + CO2 [RHEA:25593]
Step 4 of 7: o-succinylbenzoate synthase (EC 4.2.1.113). Genes: menC (DFJ69_5923, A0A3D9SXU9)
  (1R,6R)-6-hydroxy-2-succinyl-cyclohexa-2,4-diene-1-carboxylate = 2-succinylbenzoate + H2O [RHEA:10196]
Step 6 of 7: 1,4-dihydroxy-2-naphthoyl-CoA synthase (EC 4.1.3.36). Genes: menB (DFJ69_5922, A0A3D9SWS0)
  2-succinylbenzoyl-CoA + H(+) = 1,4-dihydroxy-2-naphthoyl-CoA + H2O [RHEA:26562]
